L-phenylalanine biosynthesis in Spirilliplanes yamanashiensis

Class: Amino-acid biosynthesis. Proteins placed by automatic annotation (unreviewed entries).

Sub-pathway: phenylpyruvate from prephenate
Step 1 of 1: prephenate dehydratase (EC 4.2.1.51). Genes: pheA (Sya03_18740, A0A8J3Y720)
  prephenate + H(+) = 3-phenylpyruvate + CO2 + H2O [RHEA:21648]
